Chorismate biosynthesis in Campylobacter sputorum subsp. sputorum

Class: Metabolic intermediate biosynthesis. Proteins placed by automatic annotation (unreviewed entries).

Sub-pathway: chorismate from D-erythrose 4-phosphate and phosphoenolpyruvate
Step 2 of 7: 3-dehydroquinate synthase (EC 4.2.3.4). Genes: aroB (NCTC12475_01363, A0A381DKH2)
  7-phospho-2-dehydro-3-deoxy-D-arabino-heptonate = 3-dehydroquinate + phosphate [RHEA:21968]
Step 3 of 7: 3-dehydroquinate dehydratase (EC 4.2.1.10). Genes: aroQ (NCTC12475_01711, A0A381DL99)
  3-dehydroquinate = 3-dehydroshikimate + H2O [RHEA:21096]
Step 4 of 7: shikimate dehydrogenase (NADP(+)) (EC 1.1.1.25). Genes: aroE (NCTC12475_01793, A0A381DLH3)
  shikimate + NADP(+) = 3-dehydroshikimate + NADPH + H(+) [RHEA:17737]
Step 5 of 7: shikimate kinase (EC 2.7.1.71). Genes: aroK (NCTC12475_01210, A0A381DKC7)
  shikimate + ATP = 3-phosphoshikimate + ADP + H(+) [RHEA:13121]
Step 6 of 7: 3-phosphoshikimate 1-carboxyvinyltransferase (EC 2.5.1.19). Genes: aroA (NCTC12475_01473, A0A381DL13)
  3-phosphoshikimate + phosphoenolpyruvate = 5-O-(1-carboxyvinyl)-3-phosphoshikimate + phosphate [RHEA:21256]
Step 7 of 7: chorismate synthase (EC 4.2.3.5). Genes: aroC (NCTC12475_01391, A0A381DKH9)
  5-O-(1-carboxyvinyl)-3-phosphoshikimate = chorismate + phosphate [RHEA:21020]
